Selenocysteinyl-tRNA(Sec) biosynthesis in Hoeflea marina

Class: Aminoacyl-tRNA biosynthesis. Proteins placed by automatic annotation (unreviewed entries).

Sub-pathway: L-seryl-tRNA(Sec) from L-serine and tRNA(Sec)
Step 1 of 1: serine--tRNA ligase (EC 6.1.1.11). Genes: serS (DFR52_101888, A0A317PV97)
  tRNA(Sec) + L-serine + ATP = L-seryl-tRNA(Sec) + AMP + diphosphate + H(+) [RHEA:42580]
  tRNA(Ser) + L-serine + ATP = L-seryl-tRNA(Ser) + AMP + diphosphate + H(+) [RHEA:12292]
